Organism: Synechococcus elongatus PCC 7942 = FACHB-805. Proteins placed by automatic annotation (unreviewed entries).

Member: epoxyqueuosine reductase (EC 1.17.99.6). Genes: queG (Synpcc7942_0530, Q31QV7)
  epoxyqueuosine(34) in tRNA + AH2 = queuosine(34) in tRNA + A + H2O [RHEA:32159]

Pathway: tRNA-queuosine biosynthesis (trna modification) in Synechococcus elongatus PCC 7942 = FACHB-805.
